Organism: Gossypium hirsutum
Source: MapMan bin assignment (PLAZA 5.0)

Genes assigned to this bin (4):
Gohir.A11G250300, Gohir.D11G260700, Gohir.D13G031700, Gohir.A09G017500

MapMan bin: Nucleotide metabolism > purines > ribonucleotide (RN) anabolism > aminoimidazole RN carboxylase
Identifier: 6.1.1.6
Parent bin: Nucleotide metabolism > purines > ribonucleotide (RN) anabolism
